MapMan bin: Phytohormone action > abscisic acid > perception and signalling > signal transducer (AIP2)
Species: Coffea canephora
Database: MapMan bin assignment (PLAZA 5.0)
Identifier: 11.1.2.2
Parent bin: Phytohormone action > abscisic acid > perception and signalling

Genes assigned to this bin (1):
- Cc08_g07820
